Organism: Rhynchosporium secalis. Proteins placed by automatic annotation (unreviewed entries).

Member: tRNA 4-demethylwyosine synthase (AdoMet-dependent) (EC 4.1.3.44). Genes: RSE6_02156 (A0A1E1LZJ8)
  N(1)-methylguanosine(37) in tRNA(Phe) + pyruvate + S-adenosyl-L-methionine = 4-demethylwyosine(37) in tRNA(Phe) + 5'-deoxyadenosine + L-methionine + CO2 + H2O [RHEA:36347]
Member: tRNA(Phe) (4-demethylwyosine(37)-C(7)) aminocarboxypropyltransferase (EC 2.5.1.114). Genes: RSE6_06264 (A0A1E1MA05)
  4-demethylwyosine(37) in tRNA(Phe) + S-adenosyl-L-methionine = 4-demethyl-7-[(3S)-3-amino-3-carboxypropyl]wyosine(37) in tRNA(Phe) + S-methyl-5'-thioadenosine + H(+) [RHEA:36355]
Member: tRNA(Phe) {7-[3-amino-3-(methoxycarbonyl)propyl]wyosine(37)-N}-methoxycarbonyltransferase (EC 2.3.1.231); tRNA(Phe) [7-(3-amino-3-carboxypropyl)wyosine(37)-O]-methyltransferase (EC 2.1.1.290). Genes: RSE6_00760 (A0A1E1LW34)
  7-[(3S)-(3-amino-3-methoxycarbonyl)propyl]wyosine(37) in tRNA(Phe) + S-adenosyl-L-methionine + CO2 = wybutosine(37) in tRNA(Phe) + S-adenosyl-L-homocysteine + 2 H(+) [RHEA:37119]
  7-[(3S)-3-amino-3-carboxypropyl]wyosine(37) in tRNA(Phe) + S-adenosyl-L-methionine = 7-[(3S)-(3-amino-3-methoxycarbonyl)propyl]wyosine(37) in tRNA(Phe) + S-adenosyl-L-homocysteine [RHEA:36903]

Pathway: wybutosine-tRNA(Phe) biosynthesis (trna modification) in Rhynchosporium secalis.
